# Nucleotide metabolism > purines > catabolism > xanthine dehydrogenase (XDH)

Organism: Gossypium hirsutum
Source: MapMan bin assignment (PLAZA 5.0)

Genes assigned to this bin (2):
- Gohir.A09G114800
- Gohir.D09G111500

Identifier: 6.1.5.4
Parent bin: Nucleotide metabolism > purines > catabolism
